# Pseudomonas aeruginosa DVT423

Carbohydrate-active enzymes of this genome, by CAZy family (locus or protein name [GenBank protein]).
Taxonomy ID: 287
Lineage: cellular organisms; Bacteria; Pseudomonadati; Pseudomonadota; Gammaproteobacteria; Pseudomonadales; Pseudomonadaceae; Pseudomonas; group; Pseudomonas aeruginosa
Glycoside Hydrolases (GH) in 34 proteins; GlycosylTransferases (GT) in 45 proteins; Polysaccharide Lyases (PL) in 3 proteins; Carbohydrate Esterases (CE) in 4 proteins; Auxiliary Activitys (AA) in 1 proteins; Carbohydrate-Binding Modules (CBM) in 13 proteins

GH3 (2): HB739_23510 (NagZ) [QKR29451.1]; HB739_15685 (BglX) [QKR27966.1]
GH13 (4): HB739_17855 (TreS) [QKR28377.1]; HB739_17905 [QKR28387.1]; HB739_18070 (fragment) [QKR28420.1]; HB739_17850 [QKR28376.1]
GH17+GT2 (1): HB739_12830 [QKR27415.1]
GH18+CBM12 (1): HB739_18730 [QKR28546.1]
GH19 (1): HB739_03305 [QKR25629.1]
GH23 (3): HB739_27345 (MltF) [QKR30185.1]; HB739_22795 [QKR29314.1]; HB739_23585 [QKR29466.1]
GH23+CBM50+CBM50+CBM50 (1): HB739_16145 [QKR28049.1]
GH39 (1): HB739_18415 [QKR28484.1]
GH50 (1): HB739_12180 [QKR27289.1]
GH73 (1): HB739_12380 (FlgJ) [QKR27329.1]
GH77 (1): HB739_17910 (MalQ) [QKR28388.1]
GH102 (1): HB739_13200 [QKR27488.1]
GH103 (4): HB739_28795 [QKR30463.1]; HB739_28835 (MltB) [QKR30471.1]; HB739_12870 [QKR27423.1]; HB739_09230 (MltB) [QKR26743.1]
GH166+CE21 (1): HB739_23810 [QKR29510.1]
GH186 (1): HB739_05065 [QKR25963.1]
GHnc (5): HB739_18380 [QKR28478.1]; HB739_20660 [QKR28914.1]; HB739_08390 [QKR26585.1]; HB739_23295 (MltG) [QKR29410.1]; HB739_28830 [QKR30470.1]
GT1 (1): HB739_25990 [QKR29919.1]
GT2 (9): HB739_12005 [QKR31007.1]; HB739_24260 [QKR29588.1]; HB739_26200 [QKR29961.1]; HB739_26260 (ArnC) [QKR29972.1]; HB739_05070 (MdoH) [QKR25964.1]; HB739_12670 [QKR27387.1]; HB739_10285 [QKR26941.1]; HB739_05455 [QKR26041.1]; HB739_06380 [QKR26219.1]
GT2+GT2 (1): HB739_12460 [QKR27345.1]
GT4 (16): HB739_30710 [QKR30821.1]; HB739_18410 [QKR28483.1]; HB739_30680 [QKR30815.1]; HB739_30715 [QKR30822.1]; HB739_24610 [QKR29654.1]; HB739_23785 (PelF) [QKR29505.1]; HB739_24250 [QKR31073.1]; HB739_18420 [QKR28485.1]; HB739_24275 [QKR29591.1]; HB739_30670 [QKR30813.1]; HB739_18425 [QKR28486.1]; HB739_30675 [QKR30814.1]; HB739_11020 [QKR27080.1]; HB739_05435 [QKR26037.1]; HB739_05405 [QKR26031.1]; HB739_09915 [QKR26875.1]
GT5 (1): HB739_17920 (GlgA) [QKR28390.1]
GT9 (2): HB739_05395 (WaaF) [QKR26029.1]; HB739_05400 (WaaC) [QKR26030.1]
GT19 (1): HB739_26730 (LpxB) [QKR30062.1]
GT28 (1): HB739_09395 (MurG) [QKR26774.1]
GT30 (1): HB739_05515 [QKR26053.1]
GT35 (1): HB739_17810 [QKR28368.1]
GT51 (3): HB739_02080 (MtgA) [QKR25392.1]; HB739_05230 [QKR25996.1]; HB739_07240 (MrcB) [QKR26377.1]
GT83 (1): HB739_26275 (ArnT) [QKR29975.1]
GT84+GH189+GH94 (1): HB739_11790 [QKR27221.1]
GT104 (1): HB739_22725 (EarP) [QKR29303.1]
GT119 (2): HB739_09390 (FtsW) [QKR26773.1]; HB739_28840 (RodA) [QKR31097.1]
GT121 (1): HB739_05460 [QKR26042.1]
GT134 (1): HB739_24265 [QKR29589.1]
PL5 (1): HB739_26230 [QKR29966.1]
PL7 (2): HB739_15975 [QKR28021.1]; HB739_12850 [QKR27419.1]
CE4 (1): HB739_14605 (PuuE) [QKR27756.1]
CE9 (1): HB739_27310 (NagA) [QKR30178.1]
CE11 (1): HB739_09425 [QKR26780.1]
AA10+CBM73 (1): HB739_11070 (CbpD) [QKR27090.1]
CBM48+GH13 (3): HB739_17895 (GlgX) [QKR28385.1]; HB739_17860 (GlgB) [QKR28378.1]; HB739_17915 (TreZ) [QKR28389.1]
CBM50 (5): HB739_26630 [QKR30043.1]; HB739_00100 [QKR25016.1]; HB739_04505 (LysM) [QKR25856.1]; HB739_05850 [QKR26117.1]; HB739_05725 [QKR26095.1]
CBMnc+CBM22 (1): HB739_22315 [QKR29224.1]